Thiamine diphosphate biosynthesis in Edolisoma coerulescens

Class: Cofactor biosynthesis. Proteins placed by automatic annotation (unreviewed entries).

Sub-pathway: thiamine diphosphate from thiamine
Step 1 of 1. Genes: Tpk1 (EDOCOE_R04888, A0A7K9NYE7)
  thiamine + UTP = thiamine diphosphate + UMP + H(+) [RHEA:79423]
